Tetrahydrofolate interconversion in Streptomyces venezuelae

Class: One-carbon metabolism. Proteins placed by automatic annotation (unreviewed entries).

Member: glycine hydroxymethyltransferase (EC 2.1.2.1). Genes: glyA (DEJ47_26990, A0A5P2BHX2), glyA (DEJ47_26335, A0A5P2BK13), glyA (DEJ47_23335, A0A5P2BPP0)
  (6R)-5,10-methylene-5,6,7,8-tetrahydrofolate + glycine + H2O = (6S)-5,6,7,8-tetrahydrofolate + L-serine [RHEA:15481]
Member: methylenetetrahydrofolate reductase (NADH) (EC 1.5.1.54); methylenetetrahydrofolate reductase [NAD(P)H] (EC 1.5.1.20). Genes: metF (DEJ47_00590, A0A5P2B5V9), metF (DEJ47_09615, A0A5P2B8U4)
  (6S)-5-methyl-5,6,7,8-tetrahydrofolate + NAD(+) = (6R)-5,10-methylene-5,6,7,8-tetrahydrofolate + NADH + H(+) [RHEA:19821]
Member: methenyltetrahydrofolate cyclohydrolase (EC 3.5.4.9); methylenetetrahydrofolate dehydrogenase (NADP(+)) (EC 1.5.1.5). Genes: folD (DEJ47_23195, A0A5P2BEW2)
  (6R)-5,10-methenyltetrahydrofolate + H2O = (6R)-10-formyltetrahydrofolate + H(+) [RHEA:23700]
  (6R)-5,10-methylene-5,6,7,8-tetrahydrofolate + NADP(+) = (6R)-5,10-methenyltetrahydrofolate + NADPH [RHEA:22812]
